EMBL GEMs Dickeya solani IPO 2222: Oxidative Phosphorylation
Organism: Dickeya solani IPO 2222
49 reactions and 70 genes.
The model file names no subsystems; reactions are grouped by the subsystem or pathway that their identifiers have in BiGG, VMH, KEGG or MetaCyc, so a group may be only a fragment of its pathway.

reaction | equation | compartment | EC | gene rule | PMID
ATPS4rpp: ATP synthase (four protons for one ATP) (periplasm) | ADP [cytosol] + Phosphate [cytosol] + 4 H+ [periplasm] -> ATP [cytosol] + 3 H+ [cytosol] + H2O [cytosol] | several | 3.6.3.14 | (atpE [WP_004093904_1] and atpA [WP_013320157_1] and atpH [WP_015848478_1] and atpB [WP_022635473_1] and atpF [WP_022635474_1] and atpG [WP_022635475_1] and atpD [WP_022635476_1] and A4U42_RS08840 [WP_022635477_1]) or (atpE [WP_004093904_1] and atpA [WP_013320157_1] and atpH [WP_015848478_1] and atpI [WP_022635472_1] and atpB [WP_022635473_1] and atpF [WP_022635474_1] and atpG [WP_022635475_1] and atpD [WP_022635476_1] and A4U42_RS08840 [WP_022635477_1]) | -
CYTBD: Cytochrome oxidase bd (ubiquinol-8: 2 protons) | 2 H+ [cytosol] + 0.5 O2 [cytosol] + Ubiquinol-8 [cytosol] -> H2O [cytosol] + Ubiquinone-8 [cytosol] + 2 H+ [extracellular space] | several | - | cydB [WP_022632714_1] and cydA [WP_023637687_1] | -
CYTBDpp: Cytochrome oxidase bd (ubiquinol-8: 2 protons) (periplasm) | 2 H+ [cytosol] + 0.5 O2 [cytosol] + Ubiquinol-8 [cytosol] -> H2O [cytosol] + Ubiquinone-8 [cytosol] + 2 H+ [periplasm] | several | - | (cydB [WP_022632714_1] and cydA [WP_023637687_1]) or (A4U42_RS17640 [WP_022633159_1] and cydB [WP_022633160_1]) | -
CYTBO3_4pp: Cytochrome oxidase bo3 (ubiquinol-8: 4 protons) (periplasm) | 4 H+ [cytosol] + 0.5 O2 [cytosol] + Ubiquinol-8 [cytosol] -> H2O [cytosol] + Ubiquinone-8 [cytosol] + 4 H+ [periplasm] | several | - | A4U42_RS14495 [WP_013316847_1] and A4U42_RS14490 [WP_022632553_1] and cyoB [WP_022632554_1] and cyoA [WP_022632555_1] | -
FDH2: Formate dehydrogenase (quinone-8: 2 protons) | Formate [cytosol] + 3 H+ [cytosol] + Ubiquinone-8 [cytosol] -> CO2 [cytosol] + Ubiquinol-8 [cytosol] + 2 H+ [extracellular space] | several | 1.2.2.1 | fdhF [WP_022632925_1] or (fdnI [WP_022633009_1] and fdxH [WP_022634159_1] and fdnG [WP_022634160_1]) or (fdoI [WP_022634158_1] and fdxH [WP_022634159_1] and fdnG [WP_022634160_1]) | -
FDH4pp: Formate dehydrogenase (quinone-8) (periplasm) | 2 H+ [cytosol] + Ubiquinone-8 [cytosol] + Formate [periplasm] -> Ubiquinol-8 [cytosol] + CO2 [periplasm] + H+ [periplasm] | several | - | (fdoI [WP_022634158_1] and fdxH [WP_022634159_1]) or (fdoI [WP_022634158_1] and fdnG [WP_022634160_1]) or (fdnI [WP_022633009_1] and fdxH [WP_022634159_1] and fdnG [WP_022634160_1]) or (fdoI [WP_022634158_1] and fdxH [WP_022634159_1] and fdnG [WP_022634160_1]) | -
FDH4pp_1: Formate dehydrogenase (quinone-8) (periplasm) | 2 H+ [cytosol] + Ubiquinone-8 [cytosol] + Formate [periplasm] -> CO2 [cytosol] + Ubiquinol-8 [cytosol] + H+ [periplasm] | several | 1.2.2.1 | (fdnI [WP_022633009_1] and fdxH [WP_022634159_1] and fdnG [WP_022634160_1]) or (fdoI [WP_022634158_1] and fdxH [WP_022634159_1] and fdnG [WP_022634160_1]) | -
G3PD5: Glycerol-3-phosphate dehydrogenase (ubiquinone-8) | Glycerol 3-phosphate + Ubiquinone-8 -> Dihydroxyacetone phosphate + Ubiquinol-8 | cytosol | - | glpD [WP_022635200_1] or (glpB [WP_022635217_1] and WP_099048988.1) | -
G3PD7: Glycerol-3-phosphate dehydrogenase (demethylmenaquinone-8) | 2-Demethylmenaquinone 8 + Glycerol 3-phosphate -> 2-Demethylmenaquinol 8 + Dihydroxyacetone phosphate | cytosol | 1.1.99.5 | glpB [WP_022635217_1] and WP_099048988.1 | -
GLCDpp: Glucose dehydrogenase (ubiquinone-8 as acceptor) (periplasm) | Ubiquinone-8 [cytosol] + D-Glucose [periplasm] + H2O [periplasm] -> Ubiquinol-8 [cytosol] + D-Gluconate [periplasm] + H+ [periplasm] | several | - | A4U42_RS18325 [WP_022633298_1] | -
HYD1: Hydrogenase (ubiquinone-8: 2 protons) | 2 H+ [cytosol] + H2 [cytosol] + Ubiquinone-8 [cytosol] -> Ubiquinol-8 [cytosol] + 2 H+ [extracellular space] | several | - | hybC [WP_022634172_1] and hybO [WP_022634175_1] | -
HYD1pp: Hydrogenase (ubiquinone-8: 2 protons) (periplasm) | 2 H+ [cytosol] + H2 [cytosol] + Ubiquinone-8 [cytosol] -> Ubiquinol-8 [cytosol] + 2 H+ [periplasm] | several | - | (hybC [WP_022634172_1] and hybO [WP_022634175_1]) or (hybC [WP_022634172_1] and hybB [WP_022634173_1] and hybA [WP_022634174_1] and hybO [WP_022634175_1]) | -
HYD3: Hydrogenase (Demethylmenaquinone-8: 2 protons) | 2-Demethylmenaquinone 8 [cytosol] + 2 H+ [cytosol] + H2 [cytosol] -> 2-Demethylmenaquinol 8 [cytosol] + 2 H+ [extracellular space] | several | 1.18.99.1 | hybC [WP_022634172_1] and hybO [WP_022634175_1] | -
HYD3pp: Hydrogenase (Demethylmenaquinone-8: 2 protons) (periplasm) | 2-Demethylmenaquinone 8 [cytosol] + 2 H+ [cytosol] + H2 [cytosol] -> 2-Demethylmenaquinol 8 [cytosol] + 2 H+ [periplasm] | several | 1.18.99.1 | (hybC [WP_022634172_1] and hybO [WP_022634175_1]) or (hybC [WP_022634172_1] and hybB [WP_022634173_1] and hybA [WP_022634174_1] and hybO [WP_022634175_1]) | -
L_LACD2: L-Lactate dehydrogenase (ubiquinone) | L-Lactate + Ubiquinone-8 -> Pyruvate + Ubiquinol-8 | cytosol | 1.1.2.3 | A4U42_RS00180 [WP_022633870_1] and A4U42_RS00185 [WP_022633871_1] and A4U42_RS00190 [WP_023637856_1] | -
NADH16: NADH dehydrogenase (ubiquinone-8 & 3 protons) | 4 H+ [cytosol] + NADH [cytosol] + Ubiquinone-8 [cytosol] -> NAD+ [cytosol] + Ubiquinol-8 [cytosol] + 3 H+ [extracellular space] | several | 1.6.5.3 | nuoK [WP_012769142_1] and A4U42_RS01900 [WP_012885398_1] and nuoI [WP_013318702_1] and nuoM [WP_022634181_1] and nuoL [WP_022634182_1] and nuoJ [WP_022634183_1] and nuoH [WP_022634184_1] and nuoG [WP_022634185_1] and nuoF [WP_022634186_1] and nuoE [WP_022634187_1] and nuoC [WP_022634188_1] and A4U42_RS01905 [WP_022634189_1] and nuoN [WP_023637908_1] | -
NADH16pp: NADH dehydrogenase (ubiquinone-8 & 3 protons) (periplasm) | 4 H+ [cytosol] + NADH [cytosol] + Ubiquinone-8 [cytosol] -> NAD+ [cytosol] + Ubiquinol-8 [cytosol] + 3 H+ [periplasm] | several | 1.6.5.3 | nuoK [WP_012769142_1] and A4U42_RS01900 [WP_012885398_1] and nuoI [WP_013318702_1] and nuoM [WP_022634181_1] and nuoL [WP_022634182_1] and nuoJ [WP_022634183_1] and nuoH [WP_022634184_1] and nuoG [WP_022634185_1] and nuoF [WP_022634186_1] and nuoE [WP_022634187_1] and nuoC [WP_022634188_1] and A4U42_RS01905 [WP_022634189_1] and nuoN [WP_023637908_1] | -
NADH18pp: NADH dehydrogenase (demethylmenaquinone-8 & 3 protons) (periplasm) | 2-Demethylmenaquinone 8 [cytosol] + 4 H+ [cytosol] + NADH [cytosol] -> 2-Demethylmenaquinol 8 [cytosol] + NAD+ [cytosol] + 3 H+ [periplasm] | several | 1.6.5.3 | nuoK [WP_012769142_1] and A4U42_RS01900 [WP_012885398_1] and nuoI [WP_013318702_1] and nuoM [WP_022634181_1] and nuoL [WP_022634182_1] and nuoJ [WP_022634183_1] and nuoH [WP_022634184_1] and nuoG [WP_022634185_1] and nuoF [WP_022634186_1] and nuoE [WP_022634187_1] and nuoC [WP_022634188_1] and A4U42_RS01905 [WP_022634189_1] and nuoN [WP_023637908_1] | -
NADH5: NADH dehydrogenase (ubiquinone-8 ) | H+ + NADH + Ubiquinone-8 -> NAD+ + Ubiquinol-8 | cytosol | - | A4U42_RS00910 [WP_022634008_1] | -
NADH8: NADH dehydrogenase (demethylmenaquinone-8 & 2.8 protons) | 2-Demethylmenaquinone 8 [cytosol] + 3.8 H+ [cytosol] + NADH [cytosol] -> 2-Demethylmenaquinol 8 [cytosol] + NAD+ [cytosol] + 2.8 H+ [extracellular space] | several | 1.6.5.3 | nuoK [WP_012769142_1] and A4U42_RS01900 [WP_012885398_1] and nuoI [WP_013318702_1] and nuoM [WP_022634181_1] and nuoL [WP_022634182_1] and nuoJ [WP_022634183_1] and nuoH [WP_022634184_1] and nuoG [WP_022634185_1] and nuoF [WP_022634186_1] and nuoE [WP_022634187_1] and nuoC [WP_022634188_1] and A4U42_RS01905 [WP_022634189_1] and nuoN [WP_023637908_1] | -
NADH9: NADH dehydrogenase (demethylmenaquinone-8 & 0 protons) | 2-Demethylmenaquinone 8 + H+ + NADH -> 2-Demethylmenaquinol 8 + NAD+ | cytosol | - | A4U42_RS00910 [WP_022634008_1] | -
NADPHQR2: NADPH Quinone Reductase (Ubiquinone-8) | H+ + NADPH + Ubiquinone-8 -> NADP+ + Ubiquinol-8 | cytosol | - | A4U42_RS10885 [WP_022631868_1] or A4U42_RS05050 [WP_022634778_1] | -
NADPHQR4: NADPH Quinone Reductase (2-Demethylmenaquinone-8) | 2-Demethylmenaquinone 8 + H+ + NADPH -> 2-Demethylmenaquinol 8 + NADP+ | cytosol | - | A4U42_RS10885 [WP_022631868_1] | -
NADTRHD: NAD transhydrogenase | NAD+ + NADPH -> NADH + NADP+ | cytosol | 1.6.1.3 | sthA [WP_026594364_1] or (pntA [WP_022633605_1] and pntB [WP_023637805_1]) | -
NO3R1: Nitrate reductase (Ubiquinol-8) | 2 H+ [cytosol] + Nitrate [cytosol] + Ubiquinol-8 [cytosol] -> H2O [cytosol] + Nitrite [cytosol] + Ubiquinone-8 [cytosol] + 2 H+ [extracellular space] | several | - | narI [WP_022633803_1] and narJ [WP_022633804_1] and narH [WP_022633805_1] and A4U42_RS20900 [WP_022633806_1] | -
NO3R1pp: Nitrate reductase (Ubiquinol-8) (periplasm) | 2 H+ [cytosol] + Nitrate [cytosol] + Ubiquinol-8 [cytosol] -> H2O [cytosol] + Nitrite [cytosol] + Ubiquinone-8 [cytosol] + 2 H+ [periplasm] | several | - | narI [WP_022633803_1] and narJ [WP_022633804_1] and narH [WP_022633805_1] and A4U42_RS20900 [WP_022633806_1] | -
QRr | H+ + NADPH + Ubiquinone -> NADP+ + Ubiquinol | cytosol | - | A4U42_RS12125 [WP_022632102_1] | -
SUCD4: Succinate dehyrdogenase | FADH2 + Ubiquinone-8 -> FAD + Ubiquinol-8 | cytosol | - | sdhC [WP_022632704_1] and sdhD [WP_022632705_1] and sdhA [WP_022632706_1] and A4U42_RS15340 [WP_022632707_1] | -
TETDHpp3: Tetrathionate Dehydrogenase ubiquinone 8  periplasm | Ubiquinol-8 [cytosol] + Tetrathionate [periplasm] -> Ubiquinone-8 [cytosol] + 2 H+ [periplasm] + 2 Thiosulfate [periplasm] | several | - | - | -
THD2: NAD(P) transhydrogenase | NADH [cytosol] + NADP+ [cytosol] + 2 H+ [extracellular space] -> 2 H+ [cytosol] + NAD+ [cytosol] + NADPH [cytosol] | several | 1.6.1.1 | pntA [WP_022633605_1] and pntB [WP_023637805_1] | -
THD2pp: NAD(P) transhydrogenase (periplasm) | NADH [cytosol] + NADP+ [cytosol] + 2 H+ [periplasm] -> 2 H+ [cytosol] + NAD+ [cytosol] + NADPH [cytosol] | several | 1.6.1.1 | pntA [WP_022633605_1] and pntB [WP_023637805_1] | -
TRDR: Thioredoxin reductase (NADPH) | H+ + NADPH + Oxidized thioredoxin -> NADP+ + Reduced thioredoxin | cytosol | 1.8.1.9 | ahpF [WP_022632015_1] or trxB [WP_022633337_1] or A4U42_RS03045 [WP_022634415_1] or trxC [WP_022634646_1] or (trxB [WP_022633337_1] and trxC [WP_022634646_1]) or (trxB [WP_022633337_1] and trxA [WP_022635261_1]) | -
CYTBD2pp: Cytochrome oxidase bd (menaquinol-8: 2 protons) (periplasm) | 2 H+ [cytosol] + Menaquinol 8 [cytosol] + 0.5 O2 [cytosol] -> H2O [cytosol] + Menaquinone 8 [cytosol] + 2 H+ [periplasm] | several | - | cydB [WP_022632714_1] and cydA [WP_023637687_1] | -
FDH3: Formate Dehydrogenase (menaquinone-8: 2 protons) | Formate [cytosol] + 3 H+ [cytosol] + Menaquinone 8 [cytosol] -> CO2 [cytosol] + Menaquinol 8 [cytosol] + 2 H+ [extracellular space] | several | 1.2.2.1 | (fdnI [WP_022633009_1] and fdxH [WP_022634159_1] and fdnG [WP_022634160_1]) or (fdoI [WP_022634158_1] and fdxH [WP_022634159_1] and fdnG [WP_022634160_1]) | -
DMSOR1pp: Dimethyl sulfoxide reductase (Menaquinol 8) (periplasm) | Menaquinol 8 [cytosol] + Dimethyl sulfoxide [periplasm] -> Menaquinone 8 [cytosol] + Dimethyl sulfide [periplasm] + H2O [periplasm] | several | - | - | -
FDH5pp: Formate Dehydrogenase (menaquinone-8) (periplasm) | 2 H+ [cytosol] + Menaquinone 8 [cytosol] + Formate [periplasm] -> Menaquinol 8 [cytosol] + CO2 [periplasm] + H+ [periplasm] | several | - | (fdoI [WP_022634158_1] and fdxH [WP_022634159_1]) or (fdnI [WP_022633009_1] and fdxH [WP_022634159_1] and fdnG [WP_022634160_1]) or (fdoI [WP_022634158_1] and fdxH [WP_022634159_1] and fdnG [WP_022634160_1]) | -
NO3R2: Nitrate reductase (Menaquinol-8) | 2 H+ [cytosol] + Menaquinol 8 [cytosol] + Nitrate [cytosol] -> H2O [cytosol] + Menaquinone 8 [cytosol] + Nitrite [cytosol] + 2 H+ [extracellular space] | several | - | narI [WP_022633803_1] and narJ [WP_022633804_1] and narH [WP_022633805_1] and A4U42_RS20900 [WP_022633806_1] | -
FDH5pp_1: Formate Dehydrogenase (menaquinone-8) (periplasm) | 2 H+ [cytosol] + Menaquinone 8 [cytosol] + Formate [periplasm] -> CO2 [cytosol] + Menaquinol 8 [cytosol] + H+ [periplasm] | several | 1.2.2.1 | (fdnI [WP_022633009_1] and fdxH [WP_022634159_1] and fdnG [WP_022634160_1]) or (fdoI [WP_022634158_1] and fdxH [WP_022634159_1] and fdnG [WP_022634160_1]) | -
NO3R2pp: Nitrate reductase (Menaquinol-8) (periplasm) | 2 H+ [cytosol] + Menaquinol 8 [cytosol] + Nitrate [cytosol] -> H2O [cytosol] + Menaquinone 8 [cytosol] + Nitrite [cytosol] + 2 H+ [periplasm] | several | - | narI [WP_022633803_1] and narJ [WP_022633804_1] and narH [WP_022633805_1] and A4U42_RS20900 [WP_022633806_1] | -
G3PD6: Glycerol-3-phosphate dehydrogenase (menaquinone-8) | Glycerol 3-phosphate + Menaquinone 8 -> Dihydroxyacetone phosphate + Menaquinol 8 | cytosol | - | glpB [WP_022635217_1] and WP_099048988.1 | -
TMAOR1pp: Trimethylamine N-oxide reductase (menaquinol 8) (periplasm) | Menaquinol 8 [cytosol] + H+ [periplasm] + Trimethylamine N-oxide [periplasm] -> Menaquinone 8 [cytosol] + H2O [periplasm] + Trimethylamine [periplasm] | several | - | - | -
HYD2pp: Hydrogenase (menaquinone8: 2 protons) (periplasm) | 2 H+ [cytosol] + H2 [cytosol] + Menaquinone 8 [cytosol] -> Menaquinol 8 [cytosol] + 2 H+ [periplasm] | several | - | (hybC [WP_022634172_1] and hybO [WP_022634175_1]) or (hybC [WP_022634172_1] and hybB [WP_022634173_1] and hybA [WP_022634174_1] and hybO [WP_022634175_1]) | -
L_LACD3: L-Lactate dehydrogenase (menaquinone) | L-Lactate + Menaquinone 8 -> Menaquinol 8 + Pyruvate | cytosol | 1.1.2.3 | A4U42_RS00180 [WP_022633870_1] and A4U42_RS00185 [WP_022633871_1] and A4U42_RS00190 [WP_023637856_1] | -
NADH10: NADH dehydrogenase (menaquinone-8 & 0 protons) | H+ + Menaquinone 8 + NADH -> Menaquinol 8 + NAD+ | cytosol | - | A4U42_RS17545 [WP_022633140_1] or A4U42_RS00910 [WP_022634008_1] | -
NADH17pp: NADH dehydrogenase (menaquinone-8 & 3 protons) (periplasm) | 4 H+ [cytosol] + Menaquinone 8 [cytosol] + NADH [cytosol] -> Menaquinol 8 [cytosol] + NAD+ [cytosol] + 3 H+ [periplasm] | several | 1.6.5.3 | nuoK [WP_012769142_1] and A4U42_RS01900 [WP_012885398_1] and nuoI [WP_013318702_1] and nuoM [WP_022634181_1] and nuoL [WP_022634182_1] and nuoJ [WP_022634183_1] and nuoH [WP_022634184_1] and nuoG [WP_022634185_1] and nuoF [WP_022634186_1] and nuoE [WP_022634187_1] and nuoC [WP_022634188_1] and A4U42_RS01905 [WP_022634189_1] and nuoN [WP_023637908_1] | -
NADH7: NADH dehydrogenase (menaquinone-8 & 2 protons) | 3 H+ [cytosol] + Menaquinone 8 [cytosol] + NADH [cytosol] -> Menaquinol 8 [cytosol] + NAD+ [cytosol] + 2 H+ [extracellular space] | several | 1.6.5.3 | nuoK [WP_012769142_1] and A4U42_RS01900 [WP_012885398_1] and nuoI [WP_013318702_1] and nuoM [WP_022634181_1] and nuoL [WP_022634182_1] and nuoJ [WP_022634183_1] and nuoH [WP_022634184_1] and nuoG [WP_022634185_1] and nuoF [WP_022634186_1] and nuoE [WP_022634187_1] and nuoC [WP_022634188_1] and A4U42_RS01905 [WP_022634189_1] and nuoN [WP_023637908_1] | -
NADPHQR3: NADPH Quinone Reductase (Menaquinone-8) | H+ + Menaquinone 8 + NADPH -> Menaquinol 8 + NADP+ | cytosol | - | A4U42_RS10885 [WP_022631868_1] or A4U42_RS17545 [WP_022633140_1] | -
FRD7: Fumarate reductase | Fumarate + Ubiquinol-8 -> Ubiquinone-8 + Succinate | cytosol | - | frdA [WP_022635067_1] and A4U42_RS06515 [WP_022635068_1] and frdC [WP_022635069_1] and frdD [WP_022635070_1] | -
SUCDi: Succinate dehydrogenase (irreversible) | Ubiquinone-8 + Succinate -> Fumarate + Ubiquinol-8 | cytosol | - | sdhC [WP_022632704_1] and sdhD [WP_022632705_1] and sdhA [WP_022632706_1] and A4U42_RS15340 [WP_022632707_1] | -